Citrulline-nitric oxide cycle

Organism: Nelumbo nucifera
Source: Plant Reactome R-NNU-5633340; GO: nitric oxide biosynthetic process (GO:0006809)

Inferred computationally, by protein orthology, from the curated rice pathway; names of forms and residue numbers follow that pathway's proteins.

Parent pathway: Amino acid metabolism

Steps in order:

1. Conversion of L-citrulline to L-argininosuccinate
Equation: L-Asp + L-Cit + ATP → N-(L-Arginino)succinate + PPi + adenosine 5'-monophosphate
Compartment: plastid stroma
Catalysed by: Homologues of argininosuccinate synthase, argininosuccinate synthase activity (EC 6.3.4.5)
Where:
  L-Asp = L-aspartate(1-)
  L-Cit = L-citrulline zwitterion
  N-(L-Arginino)succinate = (N(omega)-L-arginino)succinate(1-)
  Homologues of argininosuccinate synthase = any of NNU_06577-RA, NNU_15289-RA
Follows, from another pathway: Conversion of L-Ornithine to L-citrulline (in Arginine biosynthesis)
Next: step 2

2. Synthesis of Arginine from L-argininosuccinate
Equation: N-(L-Arginino)succinate → L-Arg + FUMA
Compartment: plastid stroma
Catalysed by: NNU_05181-RA, argininosuccinate lyase activity (EC 4.3.2.1)
Where:
  L-Arg = L-argininium(1+)
  FUMA = fumarate(1-)
Leads on, in another pathway, to: arginase (in Citrulline biosynthesis); Conversion of arginine to ornithine (in Arginine degradation)

Genes (3): NNU_05181-RA, NNU_06577-RA, NNU_15289-RA